NAD(+) biosynthesis in Hydrogenothermus marinus

Class: Cofactor biosynthesis. Proteins placed by automatic annotation (unreviewed entries).

Sub-pathway: iminoaspartate from L-aspartate (oxidase route)
Step 1 of 1: L-aspartate oxidase (EC 1.4.3.16). Genes: CLV39_1232 (A0A3M0B7T4)
  L-aspartate + O2 = iminosuccinate + H2O2 [RHEA:25876]

Sub-pathway: nicotinate D-ribonucleotide from nicotinate
Step 1 of 1: nicotinate phosphoribosyltransferase (EC 6.3.4.21). Genes: CLV39_1427 (A0A3M0B948)
  5-phospho-alpha-D-ribose 1-diphosphate + nicotinate + ATP + H2O = nicotinate beta-D-ribonucleotide + ADP + phosphate + diphosphate [RHEA:36163]

Sub-pathway: quinolinate from iminoaspartate
Step 1 of 1: quinolinate synthase (EC 2.5.1.72). Genes: nadA (CLV39_1659, A0A3M0B598)
  iminosuccinate + dihydroxyacetone phosphate = quinolinate + phosphate + 2 H2O + H(+) [RHEA:25888]

Sub-pathway: nicotinate D-ribonucleotide from quinolinate
Step 1 of 1: nicotinate-nucleotide diphosphorylase (carboxylating) (EC 2.4.2.19). Genes: CLV39_1181 (A0A3M0BHV2)
  nicotinate beta-D-ribonucleotide + CO2 + diphosphate = quinolinate + 5-phospho-alpha-D-ribose 1-diphosphate + 2 H(+) [RHEA:12733]

Sub-pathway: deamido-NAD(+) from nicotinate D-ribonucleotide
Step 1 of 1: nicotinate-nucleotide adenylyltransferase (EC 2.7.7.18). Genes: nadD (CLV39_1649, A0A3M0B586)
  nicotinate beta-D-ribonucleotide + ATP + H(+) = deamido-NAD(+) + diphosphate [RHEA:22860]

Sub-pathway: NAD(+) from deamido-NAD(+) (L-Gln route)
Step 1 of 1: NAD(+) synthase (glutamine-hydrolyzing) (EC 6.3.5.1). Genes: nadE (CLV39_1407, A0A3M0B851)
  deamido-NAD(+) + L-glutamine + ATP + H2O = L-glutamate + AMP + diphosphate + NAD(+) + H(+) [RHEA:24384]
